Glycerol degradation via glycerol kinase pathway in Streptococcus urinalis 2285-97

Class: Polyol metabolism. Proteins placed by automatic annotation (unreviewed entries).

Sub-pathway: sn-glycerol 3-phosphate from glycerol
Step 1 of 1: glycerol kinase (EC 2.7.1.30). Genes: glpK (STRUR_0454, G5KCL9)
  glycerol + ATP = sn-glycerol 3-phosphate + ADP + H(+) [RHEA:21644]
